Organism: Mus musculus
Category: Metabolite Pathway / Metabolic
Propagated by homology from PW000140

## Description
Folates are very important cofactors that provide support for many biosynthetic reactions. The reactions depicted in this pathway include reactions that are paired with transports, within the cell, travelling intracellularly, which allows folate to be absorbed by cells, as well as the synthesis of pterines, which are used in folate synthesis. Two branches are depicted: Pterin synthesis and Folate biosynthesis. In pterin synthesis, GTP is the precursor for pterin biosynthesis. In the first reaction, GTP cyclohydrolase acts to create formamidopyrimidine nucleoside triphosphate from guanosine triphosphate, which is provided from the purine metabolism pathway. Formamidopyrimidine nucleoside triphosphate then uses GTP cyclohydrolase again to create 2,5-diaminopyrimidine nucleoside triphosphate. GTP cyclohydrolase then works with 2,5-diaminopyrimidine nucleoside triphosphate to produce 2,3-diamino-6-(5’-triphosphoryl-3’,4’-trihydroxy-2’-oxopentyl)-amino-4-oxopyrimidine, which is then converted by GTP cyclohydrolase to dihydroneopterin triphosphate. Dihydroneopterin is then transported to the mitochondria and subsequently catalyzed into dyspropterin, which then exits the mitochondria to continue pterin biosynthesis. Once having been transported from the mitochondria, dyspropterin uses sepiapterin reductase, aldose reductase and carbonyl reductase [NADPH] 1 to create 6-lactoyltetrahydropterin. This compound then undergoes 2 reactions, the first being sepiapterin reductase converting 6-lactoyltetrahydropterin into tetrahydrobiopterin, the second being 6-lactoyltetrahydropterin being converted to sepiapterin. Both branches of pterin reactions then respectively end in the creation of neopterin and dihydrobiopterin.

## Steps
1. Guanosine triphosphate + Water => Formic acid + Formamidopyrimidine nucleoside triphosphate; catalyst: GTP cyclohydrolase; EC 3.5.4.16; in Cytosol
2. Formamidopyrimidine nucleoside triphosphate + Water => Formic acid + 2,5-Diaminopyrimidine nucleoside triphosphate; catalyst: GTP cyclohydrolase; EC 3.5.4.16; in Cytosol
3. 2,5-Diaminopyrimidine nucleoside triphosphate => 2,5-Diamino-6-(5'-triphosphoryl-3',4'-trihydroxy-2'-oxopentyl)-amino-4-oxopyrimidine; catalyst: GTP cyclohydrolase; EC 3.5.4.16; in Cytosol
4. 2,5-Diamino-6-(5'-triphosphoryl-3',4'-trihydroxy-2'-oxopentyl)-amino-4-oxopyrimidine => Dihydroneopterin triphosphate + Water; catalyst: GTP cyclohydrolase; EC 3.5.4.16; in Cytosol
5. Dihydroneopterin triphosphate => Dyspropterin + PPPi; catalyst: 6-pyruvoyl tetrahydrobiopterin synthase (Pts); EC 4.2.3.12; in Cytosol
6. Dyspropterin + NADP => 6-Lactoyltetrahydropterin + NADPH; EC 1.1.1.21; in Cytosol
7. 6-Lactoyltetrahydropterin + NADP => Tetrahydrobiopterin + NADPH; catalyst: Sepiapterin reductase (Spr); EC 1.1.1.153; in Cytosol
8. NADP + Tetrahydrobiopterin + Water => 7,8-Dihydroneopterin + NADPH; catalyst: Dihydrofolate reductase; EC 1.5.1.3; in Cytosol
9. 7,8-Dihydroneopterin + NADPH => NADP + Sepiapterin; catalyst: Carbonyl reductase [NADPH] 1 (Cbr1); in Cytosol
10. 7,8-Dihydroneopterin + NADP => NADPH + Sepiapterin; catalyst: Sepiapterin reductase (Spr); EC 1.1.1.153; in Cytosol
11. 7,8-Dihydroneopterin => Neopterin; in Cytosol
12. NADP + Tetrahydrobiopterin => Dihydrobiopterin + NADPH; catalyst: Dihydropteridine reductase; EC 1.5.1.34; in Cytosol
13. NAD + 6-Lactoyltetrahydropterin <=> 1-hydroxy-2-Oxopropyl tetrahydropterin + NADH; catalyst: Sepiapterin reductase (Spr); EC 1.1.1.153; in Cytosol
14. 6-Lactoyltetrahydropterin => Sepiapterin; in Cytosol
15. Dyspropterin + NADP => 1-hydroxy-2-Oxopropyl tetrahydropterin + NADPH; catalyst: Sepiapterin reductase (Spr); EC 1.1.1.153; in Cytosol
16. Dyspropterin + NADP => 6-Lactoyltetrahydropterin + NADPH; catalyst: Sepiapterin reductase (Spr); EC 1.1.1.153; in Cytosol
17. Dyspropterin + NADP => 6-Lactoyltetrahydropterin + NADPH; catalyst: Carbonyl reductase [NADPH] 1 (Cbr1); in Cytosol

## Linked pathways
Purine Metabolism (SMP0000050) via Guanosine triphosphate

## Proteins
Sepiapterin reductase (Spr, Q64105); 6-pyruvoyl tetrahydrobiopterin synthase (Pts, Q9R1Z7); Carbonyl reductase [NADPH] 1 (Cbr1, P48758)

## Metabolites
1-hydroxy-2-Oxopropyl tetrahydropterin; 2,5-Diamino-6-(5'-triphosphoryl-3',4'-trihydroxy-2'-oxopentyl)-amino-4-oxopyrimidine; 2,5-Diaminopyrimidine nucleoside triphosphate; 6-Lactoyltetrahydropterin; 7,8-Dihydroneopterin; Dihydrobiopterin; Dihydroneopterin triphosphate; Dyspropterin; Formamidopyrimidine nucleoside triphosphate; Formic acid; Guanosine triphosphate; NAD; NADH; NADP; NADPH; Neopterin; PPPi; Sepiapterin; Tetrahydrobiopterin; Water

## References
PMID 10727395, PMID 19234759, PMID 8461009, PMID 15489334, PMID 8304101, PMID 16141072, PMID 21183079

Pathway: Pterine Biosynthesis (SMP0063657, PW064637)